EMBL GEMs Rubellimicrobium thermophilum DSM 16684: Tyrosine metabolism
Organism: Rubellimicrobium thermophilum DSM 16684
4 reactions and 1 gene.
The model file names no subsystems; reactions are grouped by the subsystem or pathway that their identifiers have in BiGG, VMH, KEGG or MetaCyc, so a group may be only a fragment of its pathway.

1. 4 carboxy 2 hydroxymuconate 6 semialdehyde dehydrogenase, EC 1.2.1.60
   H2O + Nicotinamide adenine dinucleotide + 2-Hydroxy-5-carboxymethylmuconate-Semialdehyde => 2 H+ + Nicotinamide adenine dinucleotide - reduced + 5-Carboxymethyl-2-hydroxymuconate  (cytosol)

2. 5 carboxymethyl 2 hydroxymuconate delta isomerase, EC 5.3.3.10
   5-Carboxymethyl-2-hydroxymuconate => 5-Carboxy-2-oxohept-3-enedioate  (cytosol)

3. 2-hydroxyhepta-2,4-diene-1,7-dioate isomerase
   2-Hydroxyhepta-2-4-dienedioate <=> 2-Oxohept-3-ene-1,7-dioate  (cytosol)
   Genes: WP_021099268.1

4. 2-oxo-hept-3-ene-1,7-dioate hydratase, EC 4.2.1.-
   H2O + 2-Oxohept-3-ene-1,7-dioate => 2,4-Dihydroxyhept-2-enedioate  (cytosol)